Thiamine metabolism - Pseudoxanthomonas spadix
KEGG pathway psd00730
Organism: Pseudoxanthomonas spadix (Prokaryotes > Bacteria > other Gammaproteobacteria > Pseudoxanthomonas)
Derived from the reference map by orthology, which does not show that the pathway is active here.
Class: Metabolism > Metabolism of cofactors and vitamins

Reactions:
4-Amino-5-hydroxymethyl-2-methylpyrimidine diphosphate + 2-(2-Carboxy-4-methylthiazol-5-yl)ethyl phosphate => Thiamin monophosphate. 4-Amino-5-hydroxymethyl-2-methylpyrimidine diphosphate + 2-(2-Carboxy-4-methylthiazol-5-yl)ethyl phosphate <=> Thiamin monophosphate + Diphosphate + CO2 (R10712, EC 2.5.1.3). Catalysed by thiamine-phosphate pyrophosphorylase: thiE (DSC_03465).
Thiamin monophosphate => Thiamin diphosphate. ATP + Thiamin monophosphate <=> ADP + Thiamin diphosphate (R00617, EC 2.7.4.16). Catalysed by thiamine-monophosphate kinase: DSC_02810.
Thiamin monophosphate => Thiamine. Thiamin monophosphate + H2O <=> Thiamine + Orthophosphate (R02135, EC 3.1.3.1, 3.1.3.100). Catalysed by alkaline phosphatase: DSC_06510; ribosome biogenesis GTPase / thiamine phosphate phosphatase: DSC_00155.
4-Amino-5-hydroxymethyl-2-methylpyrimidine diphosphate + 4-Methyl-5-(2-phosphooxyethyl)thiazole => Thiamin monophosphate. 4-Amino-5-hydroxymethyl-2-methylpyrimidine diphosphate + 4-Methyl-5-(2-phosphooxyethyl)thiazole <=> Diphosphate + Thiamin monophosphate (R03223, EC 2.5.1.3). Catalysed by thiamine-phosphate pyrophosphorylase: thiE.
Thiamin diphosphate => Thiamin monophosphate. Thiamin diphosphate + H2O <=> Thiamin monophosphate + Orthophosphate (R00615, EC 3.6.1.-). Catalysed by ribosome biogenesis GTPase / thiamine phosphate phosphatase: DSC_00155.
Thiamin diphosphate => Thiamin triphosphate. Thiamin diphosphate + ADP <=> Thiamin triphosphate + AMP (R11319, EC 2.7.4.3). Catalysed by adenylate kinase: adk (DSC_13655).
D-Glyceraldehyde 3-phosphate + Pyruvate => 1-Deoxy-D-xylulose 5-phosphate. Pyruvate + D-Glyceraldehyde 3-phosphate <=> 1-Deoxy-D-xylulose 5-phosphate + CO2 (R05636, EC 2.2.1.7). Catalysed by 1-deoxy-D-xylulose-5-phosphate synthase: DSC_06285.
